CDP-diacylglycerol biosynthesis in Pseudomonas knackmussii B13

Class: Phospholipid metabolism. Proteins placed by automatic annotation (unreviewed entries).

Sub-pathway: CDP-diacylglycerol from sn-glycerol 3-phosphate
Step 1 of 3: glycerol-3-phosphate 1-O-acyltransferase (EC 2.3.1.15). Genes: plsB (PKB_1197, A0A024HDH5)
  sn-glycerol 3-phosphate + an acyl-CoA = a 1-acyl-sn-glycero-3-phosphate + CoA [RHEA:15325]
Step 3 of 3: phosphatidate cytidylyltransferase (EC 2.7.7.41). Genes: cdsA (PKB_1223, A0A024HDS0)
  a 1,2-diacyl-sn-glycero-3-phosphate + CTP + H(+) = a CDP-1,2-diacyl-sn-glycerol + diphosphate [RHEA:16229]
